MapMan bin: RNA processing > RNA 3'-end processing > mRNA polyadenylation > poly(A) RNA polymerase activity > poly(A) RNA polymerase regulatory protein
Species: Selaginella moellendorffii
Database: MapMan bin assignment (PLAZA 5.0)
Identifier: 16.3.1.1.2
Parent bin: RNA processing > RNA 3'-end processing > mRNA polyadenylation > poly(A) RNA polymerase activity

Genes assigned to this bin (2):
- SMO141G0172
- SMO367G0582
